MapMan bin: RNA biosynthesis > transcriptional regulation > bZIP  transcription factor superfamily > transcription factor (bZIP)
Species: Spirodela polyrhiza
Database: MapMan bin assignment (PLAZA 5.0)
Identifier: 15.5.4.1
Parent bin: RNA biosynthesis > transcriptional regulation > bZIP  transcription factor superfamily

Genes assigned to this bin (42):
Spipo0G0078600, Spipo0G0129900, Spipo11G0011300, Spipo11G0041100, Spipo11G0044300, Spipo12G0039800, Spipo13G0002500, Spipo13G0007200, Spipo13G0014300, Spipo14G0024100, Spipo15G0021000, Spipo15G0039600, Spipo16G0022200, Spipo18G0024600, Spipo19G0011300, Spipo21G0004000, Spipo26G0011000, Spipo26G0021600, Spipo28G0024500, Spipo29G0002200, Spipo29G0004400, Spipo29G0013700, Spipo2G0055800, Spipo2G0112100, Spipo32G0007700,
Spipo3G0004200, Spipo3G0017700, Spipo3G0024500, Spipo3G0094100, Spipo4G0008600, Spipo4G0071900, Spipo4G0088300, Spipo4G0111500, Spipo6G0032300, Spipo6G0049900, Spipo6G0055300, Spipo7G0034500, Spipo8G0029700, Spipo8G0044800, Spipo8G0054900, Spipo9G0035200, Spipo9G0052500
